Organism: Mesonia hippocampi. Proteins placed by automatic annotation (unreviewed entries).

Sub-pathway: AMP from ADP
Step 1 of 1: adenylate kinase (EC 2.7.4.3). Genes: adk (GGR32_001214, A0A840EQQ5)
  AMP + ATP = 2 ADP [RHEA:12973]

Pathway: AMP biosynthesis via salvage pathway (purine metabolism) in Mesonia hippocampi.
